CTP biosynthesis via de novo pathway in Robertmurraya kyonggiensis

Class: Pyrimidine metabolism. Proteins placed by automatic annotation (unreviewed entries).

Sub-pathway: UDP from UMP (UMPK route)
Step 1 of 1: UMP kinase (EC 2.7.4.22). Genes: pyrH (FA727_03790, A0A4U1D7X8)
  UMP + ATP = UDP + ADP [RHEA:24400]

Sub-pathway: CTP from UDP
Step 2 of 2: CTP synthase (glutamine hydrolyzing) (EC 6.3.4.2). Genes: pyrG (FA727_12610, A0A4U1D3I5)
  UTP + L-glutamine + ATP + H2O = CTP + L-glutamate + ADP + phosphate + 2 H(+) [RHEA:26426]
  UTP + NH4(+) + ATP = CTP + ADP + phosphate + 2 H(+) [RHEA:16597]
  L-glutamine + H2O = L-glutamate + NH4(+) [RHEA:15889]
